Pentose and glucuronate interconversion in Pantoea latae

Class: Carbohydrate metabolism. Proteins placed by automatic annotation (unreviewed entries).

Member: mannonate dehydratase (EC 4.2.1.8). Genes: uxuA (B2J69_03410, A0A1V9DNY9)
  D-mannonate = 2-dehydro-3-deoxy-D-gluconate + H2O [RHEA:20097]
Member: glucuronate isomerase (EC 5.3.1.12). Genes: uxaC (B2J69_16940, A0A1V9DDM1)
  aldehydo-D-galacturonate = keto-D-tagaturonate [RHEA:27702]
  D-glucuronate = D-fructuronate [RHEA:13049]
